# Fructose and mannose metabolism - Bradyrhizobium septentrionale
KEGG pathway bsep00051
Organism: Bradyrhizobium septentrionale (Prokaryotes > Bacteria > Alphaproteobacteria > Bradyrhizobium)
The steps and any description are KEGG's general ones. This genome's genes are matched to them by orthology.
Class: Metabolism > Carbohydrate metabolism

GDP-Man biosynthesis, Fru-6P => GDP-Man (module M01000, complete in this genome):
(1) D-Fructose 6-phosphate <=> D-Mannose 6-phosphate. D-Mannose 6-phosphate <=> D-Fructose 6-phosphate (R00772, EC 5.3.1.8). Catalysed by mannose-6-phosphate isomerase: HAP48_0015935; mannose-1-phosphate guanylyltransferase / mannose-6-phosphate isomerase: HAP48_0047245.
(2) D-Mannose 6-phosphate <=> D-Mannose 1-phosphate (R01818, EC 5.4.2.8). Catalysed by phosphomannomutase / phosphoglucomutase: HAP48_0012820.
(3) D-Mannose 1-phosphate => GDP-mannose. GTP + D-Mannose 1-phosphate <=> Diphosphate + GDP-mannose (R00885, EC 2.7.7.13). Catalysed by mannose-1-phosphate guanylyltransferase / mannose-6-phosphate isomerase: HAP48_0047245.

GDP-L-Fuc biosynthesis, GDP-Man => GDP-L-Fuc (module M01016, complete in this genome):
(1) GDP-mannose => GDP-4-dehydro-6-deoxy-D-mannose. GDP-mannose <=> GDP-4-dehydro-6-deoxy-D-mannose + H2O (R00888, EC 4.2.1.47). Catalysed by GDPmannose 4,6-dehydratase: gmd (HAP48_0023860), gmd (HAP48_0047465).
(2) GDP-4-dehydro-6-deoxy-D-mannose => GDP-L-fucose. GDP-L-fucose + NADP+ <=> GDP-4-dehydro-6-deoxy-D-mannose + NADPH + H+ (R05692, EC 1.1.1.271). Catalysed by GDP-L-fucose synthase: HAP48_0023855, HAP48_0047460.

Further reactions:
  D-Fructose => D-Fructose 6-phosphate. ATP + D-Fructose <=> ADP + D-Fructose 6-phosphate (R00760, EC 2.7.1.4). Catalysed by fructokinase: HAP48_0025225.
  D-Fructose 6-phosphate => D-Fructose 1,6-bisphosphate. ATP + D-Fructose 6-phosphate <=> ADP + D-Fructose 1,6-bisphosphate (R00756, EC 2.7.1.11). Catalysed by ATP-dependent phosphofructokinase / diphosphate-dependent phosphofructokinase: HAP48_0029355.
  D-Fructose 1,6-bisphosphate => D-Fructose 6-phosphate. D-Fructose 1,6-bisphosphate + H2O <=> D-Fructose 6-phosphate + Orthophosphate (R00762, EC 3.1.3.11). Catalysed by fructose 1,6-bisphosphate aldolase/phosphatase: HAP48_0029360; fructose-1,6-bisphosphatase I: HAP48_0032215; fructose-1,6-bisphosphatase II / sedoheptulose-1,7-bisphosphatase: glpX (HAP48_0037135).
  D-Fructose 6-phosphate <=> D-Fructose 1,6-bisphosphate. Diphosphate + D-Fructose 6-phosphate <=> Orthophosphate + D-Fructose 1,6-bisphosphate (R00764, EC 2.7.1.90). Catalysed by ATP-dependent phosphofructokinase / diphosphate-dependent phosphofructokinase: HAP48_0029355.
  D-Fructose 1,6-bisphosphate <=> D-Glyceraldehyde 3-phosphate. D-Fructose 1,6-bisphosphate <=> Glycerone phosphate + D-Glyceraldehyde 3-phosphate (R01068, EC 4.1.2.13). Catalysed by fructose 1,6-bisphosphate aldolase/phosphatase: HAP48_0029360; fructose-bisphosphate aldolase, class I: HAP48_0020675; fructose-bisphosphate aldolase, class II: fba (HAP48_0020680), fba (HAP48_0032230).
  D-Glyceraldehyde 3-phosphate <=> Glycerone phosphate (R01015, EC 5.3.1.1). Catalysed by triosephosphate isomerase (TIM): tpiA (HAP48_0040195).
  D-Fructose 1-phosphate <=> Glycerone phosphate + D-Glyceraldehyde (R02568, EC 4.1.2.13). Catalysed by fructose 1,6-bisphosphate aldolase/phosphatase: HAP48_0029360; fructose-bisphosphate aldolase, class I: HAP48_0020675; fructose-bisphosphate aldolase, class II: fba.
  D-Mannose => D-Mannose 6-phosphate. Protein N(pi)-phospho-L-histidine + D-Mannose <=> Protein histidine + D-Mannose 6-phosphate (R02630, EC 2.7.1.191). Catalysed by mannose PTS system EIIA component: HAP48_0012245.
  GDP-mannose => GDP-D-mannuronate. GDP-mannose + H2O + 2 NAD+ <=> GDP-D-mannuronate + 2 NADH + 2 H+ (R00880, EC 1.1.1.132). Catalysed by GDP-mannose 6-dehydrogenase: HAP48_0031560.
  2-Dehydro-3-deoxy-L-rhamnonate => 2,4-Diketo-3-deoxy-L-fuconate. 2-Dehydro-3-deoxy-L-rhamnonate + NAD+ <=> 2,4-Diketo-3-deoxy-L-fuconate + NADH + H+ (R11339, EC 1.1.1.401). Catalysed by 2-dehydro-3-deoxy-L-rhamnonate dehydrogenase (NAD+): HAP48_0034515.
  D-Sorbitol <=> D-Fructose. D-Sorbitol + NAD+ <=> D-Fructose + NADH + H+ (R00875, EC 1.1.1.14). Catalysed by L-iditol 2-dehydrogenase: HAP48_0047870.
  L-Fuculose 1-phosphate => (S)-Lactaldehyde + Glycerone phosphate. L-Fuculose 1-phosphate <=> Glycerone phosphate + (S)-Lactaldehyde (R02262, EC 4.1.2.17). Catalysed by L-fuculose-phosphate aldolase: HAP48_0033275, HAP48_0033445.
  L-Fucose => L-Fucono-1,5-lactone. L-Fucose + NAD+ <=> L-Fucono-1,5-lactone + NADH + H+ (R08926, EC 1.1.1.122). Catalysed by D-threo-aldose 1-dehydrogenase: HAP48_0007765.
  L-Fucono-1,5-lactone => L-Fuconate. L-Fucono-1,5-lactone + H2O <=> L-Fuconate (R10689, EC 3.1.1.120). Catalysed by L-fucono-1,5-lactonase: HAP48_0007760.
  2-Dehydro-3-deoxy-L-fuconate => 2,4-Diketo-3-deoxy-L-fuconate. 2-Dehydro-3-deoxy-L-fuconate + NAD+ <=> 2,4-Diketo-3-deoxy-L-fuconate + NADH + H+ (R10690, EC 1.1.1.434). Catalysed by 2-dehydro-3-deoxy-L-fuconate 4-dehydrogenase: HAP48_0034520.

Modules complete in this genome:
  GDP-L-Fuc biosynthesis, GDP-Man => GDP-L-Fuc (M01016)
  GDP-Man biosynthesis, Fru-6P => GDP-Man (M01000)
